7,8-dihydroneopterin triphosphate biosynthesis in Nocardioides flavescens

Class: Cofactor biosynthesis. Proteins placed by automatic annotation (unreviewed entries).

Sub-pathway: 7,8-dihydroneopterin triphosphate from GTP
Step 1 of 1: GTP cyclohydrolase I (EC 3.5.4.16). Genes: folE (GRQ65_09415, A0A6L7EWI7)
  GTP + H2O = 7,8-dihydroneopterin 3'-triphosphate + formate + H(+) [RHEA:17473]
